# Campylobacter jejuni subsp. doylei FDAARGOS_295

Carbohydrate-active enzymes of this genome, by CAZy family (locus or protein name [GenBank protein]).
Taxonomy ID: 32021
Lineage: cellular organisms; Bacteria; Pseudomonadati; Campylobacterota; Epsilonproteobacteria; Campylobacterales; Campylobacteraceae; Campylobacter; Campylobacter jejuni
Glycoside Hydrolases (GH) in 3 proteins; GlycosylTransferases (GT) in 30 proteins; Carbohydrate Esterases (CE) in 1 proteins; Carbohydrate-Binding Modules (CBM) in 1 proteins

GH23
  CEP74_05970 [AVL47340.1]
GH23+CBM50
  CEP74_07695 [AVL47621.1]
GH73
  CEP74_00300 [AVL46380.1]
GT2
  CEP74_04650 [AVL47122.1]
  CEP74_04045 [AVL47015.1]
  CEP74_09645 (fragment) [AVL47960.1]
  CEP74_09640 (fragment) [AVL47959.1]
  CEP74_04055 [AVL47017.1]
  CEP74_04090 [AVL47024.1]
  CEP74_04665 [AVL47125.1]
  CEP74_04645 [AVL47121.1]
  CEP74_04035 [AVL47013.1]
  CEP74_04660 [AVL47124.1]
GT4
  CEP74_04050 [AVL47016.1]
  CEP74_04105 (PglA) [AVL48014.1]
  CEP74_04085 [AVL47023.1]
  CEP74_04095 [AVL47025.1]
GT8
  CEP74_04625 [AVL47118.1]
  CEP74_09610 (fragment) [AVL47953.1]
  CEP74_04040 [AVL47014.1]
GT9
  CEP74_04030 [AVL47012.1]
  CEP74_04065 (WaaC) [AVL47019.1]
GT19
  CEP74_09220 [AVL47886.1]
GT25
  CEP74_04025 [AVL47011.1]
GT28
  CEP74_04760 (MurG) [AVL47136.1]
GT30
  CEP74_07440 [AVL47576.1]
GT51
  CEP74_08040 [AVL47683.1]
GT66
  CEP74_04100 [AVL47026.1]
GT107+GT107
  CEP74_09505 [AVL47937.1]
GT119
  CEP74_03365 [AVL46893.1]
  CEP74_04765 (FtsW) [AVL47137.1]
GTnc
  CEP74_03180 (PseG) [AVL46865.1]
  CEP74_09650 [AVL47961.1]
CE11
  CEP74_02005 [AVL46665.1]